Autophagy - animal - Dendronephthya gigantea (soft corals)
KEGG pathway dgt04140
Organism: Dendronephthya gigantea (soft corals) (Eukaryotes > Animals > other Eumetazoa > Cnidarians)
The steps and any description are KEGG's general ones. This genome's genes are matched to them by orthology.
Class: Cellular Processes > Transport and catabolism

## Interactions and regulation (reference wiring, genes placed by orthology)
* Key: -> activation, -| inhibition, => induced expression, =| repressed expression, --- binding, -+- dissociation, ..> indirect effect, -/- lost interaction, ... state change.
* 114519777 [IGF1R]/114534122 [IGF1R] -> 114523017 [KRAS] group (114523017 [KRAS], 114526249 [KRAS], 114544282 [KRAS], 114531761 [RRAS2]) (indirect effect)
* 114523017 [KRAS] group -> 114519485 [PDPK1] (indirect effect)
* 114519485 [PDPK1] -> 114531632 [AKT] (phosphorylation)
* 114531632 [AKT] -| the complex of 114541799 [TSC2]/114543475 [TSC2] + 114530212 [TSC1] (phosphorylation)
* the complex of 114541799 [TSC2]/114543475 [TSC2] + 114530212 [TSC1] -| 114516730 [RHEB]
* 114516730 [RHEB] -> the complex of 114519261 [RAPTOR] + 114537699 [DEPTOR] + 114516375 [MTOR] + 114519539 [MLST8]
* the complex of 114519261 [RAPTOR] + 114537699 [DEPTOR] + 114516375 [MTOR] + 114519539 [MLST8] -> 114518249 [IGBP1]; 114523875 [RPS6KB]
* the complex of 114519261 [RAPTOR] + 114537699 [DEPTOR] + 114516375 [MTOR] + 114519539 [MLST8] -| 114520632 [ULK2]; 114525958 [ATG13] (phosphorylation)
* 114518249 [IGBP1] -> 114520874 [PPP2C]
* 114520874 [PPP2C] -| 114520632 [ULK2] (dephosphorylation)
* 114520632 [ULK2] -> 114532885 [ATG2]; 114526354 [RB1CC1]; 114525958 [ATG13]; 114525674 [BECN]/114541962 [BECN]; 114540526 [AMBRA1]; 114536715 [SMCR8] (phosphorylation)
* 114520632 [ULK2] -> 114532469 [ATG14L]
* 114520632 [ULK2] --- 114529125 [ATG101]
* 114525958 [ATG13] -> 114536268 [ATG9]/114536304 [ATG9]; 114532469 [ATG14L]; 114523827 [VMP1]
* 114525958 [ATG13] --- 114526354 [RB1CC1]; 114529125 [ATG101]
* 114526354 [RB1CC1] -> 114528205 [ATG16L1]
* 114523827 [VMP1] -> 114525674 [BECN]/114541962 [BECN]
* 114525674 [BECN]/114541962 [BECN] -> 114516237 [NRBF2]; 114529311 [PIK3C3]
* 114516237 [NRBF2] -> 114529311 [PIK3C3]
* 114529311 [PIK3C3] -> 1-Phosphatidyl-D-myo-inositol (phosphorylation)
* 114532469 [ATG14L] -> 114516237 [NRBF2]
* 114532469 [ATG14L] --- 114525674 [BECN]/114541962 [BECN]
* 114532885 [ATG2] --- 114519374 [WIPI1_2]/114519311 [WDR45]/114530946 [WDR45]
* 114519374 [WIPI1_2]/114519311 [WDR45]/114530946 [WDR45] -> 114528205 [ATG16L1]
* 114540526 [AMBRA1] -> 114525674 [BECN]/114541962 [BECN] (phosphorylation)
* 114540526 [AMBRA1] -> 114526503 [TRAF6]/114527425 [TRAF6]
* 114526503 [TRAF6]/114527425 [TRAF6] -> 114520632 [ULK2] (ubiquitination)
* 114517978 [PIK3CA_B_D]/114527321 [PIK3R1_2_3] -> Phosphatidylinositol-3,4,5-trisphosphate (phosphorylation)
* Phosphatidylinositol-3,4,5-trisphosphate -> 114519485 [PDPK1]
* 114531075 [PTEN] -| Phosphatidylinositol-3,4,5-trisphosphate (dephosphorylation)
* 114534537 [MAP2K1] -> 114523442 [ERK]/114523572 [ERK] (phosphorylation)
* 114523442 [ERK]/114523572 [ERK] -> the complex of 114541799 [TSC2]/114543475 [TSC2] + 114530212 [TSC1] (phosphorylation)
* 114537699 [DEPTOR] -| 114516375 [MTOR]
* 114533538 [TBK1] -> 114536715 [SMCR8] (phosphorylation)
* the complex of 114527102 [C9ORF72] + 114522652 [WDR41] + 114536715 [SMCR8] -> 114525272 [RAB8A]/114532830 [RAB39B]
* 114525272 [RAB8A]/114532830 [RAB39B] --- GDP
* 114525272 [RAB8A]/114532830 [RAB39B] --- GTP
* 114525272 [RAB8A]/114532830 [RAB39B] -> 114521360 [SQSTM1]/114543298 [SQSTM1]
* 114522257 [RAB1A] -> 114527102 [C9ORF72]
* 114527102 [C9ORF72] --- 114520632 [ULK2]; 114525958 [ATG13]; 114526354 [RB1CC1]
* 114517745 [HIF1A] -> 114515946 [BNIP3] (indirect effect)
* 114515946 [BNIP3] -| 114516730 [RHEB]; 114531784 [BCL2]
* 114531784 [BCL2] -| 114525674 [BECN]/114541962 [BECN]
* the complex of 114527127 [RRAGA_B] + 114528433 [RRAGC_D] -> the complex of 114519261 [RAPTOR] + 114537699 [DEPTOR] + 114516375 [MTOR] + 114519539 [MLST8]
* 114519539 [MLST8] --- 114516375 [MTOR]
* 114521968 [STK11]/114536314 [STK11] -> 114526240 [PRKAA] (phosphorylation)
* 114526240 [PRKAA] -> the complex of 114541799 [TSC2]/114543475 [TSC2] + 114530212 [TSC1] (phosphorylation)
* 114526240 [PRKAA] -| 114519261 [RAPTOR] (phosphorylation)
* 114519261 [RAPTOR] --- 114516375 [MTOR]
* 114520590 [CAMKK2] -> 114526240 [PRKAA] (phosphorylation)
* 114526269 [MAP3K7] -> 114526240 [PRKAA] (phosphorylation)
* 114536258 [PKA] -| 114526240 [PRKAA]; 114520632 [ULK2]; 114525958 [ATG13]; 114516507 [GABARAP] group (114516507 [GABARAP], 114518218 [GABARAP], 114522124 [MAP1LC], 114531109 [MAP1LC]) (phosphorylation)
* 114517084 [TP53INP2] -> 114523827 [VMP1]; 114516507 [GABARAP] group
* 114517750 [STX17] -> 114532469 [ATG14L]
* 114521306 [SUPT20H] -> 114536268 [ATG9]/114536304 [ATG9]
* 114518923 [SH3GLB1] -> 114528269 [UVRAG]; 114536268 [ATG9]/114536304 [ATG9]
* 114528269 [UVRAG] -| 114532469 [ATG14L] (indirect effect)
* 114528269 [UVRAG] -> 114525036 [RUBCN]; 114525674 [BECN]/114541962 [BECN]
* 114525036 [RUBCN] -| 114529311 [PIK3C3] (indirect effect)
* 114516947 [ERN1] group (114516947 [ERN1], 114522665 [ERN1], 114529045 [ERN1], 114529095 [ERN1], 114535976 [ERN1], 114530987 [ERN1]) -> 114527520 [JNK] (indirect effect)
* 114527520 [JNK] -| 114531784 [BCL2] (phosphorylation)
* 114531605 [EIF2AK4] -> 114528791 [EIF2S1] (phosphorylation)
* 114517966 [PIK3R4]/114544279 [PIK3R4] -> 114529311 [PIK3C3]
* 114520559 [MTMR3_4]/114538276 [MTMR3_4] -| 1-Phosphatidyl-1D-myo-inositol 3-phosphate (dephosphorylation)
* 1-Phosphatidyl-1D-myo-inositol 3-phosphate -> 114519374 [WIPI1_2]/114519311 [WDR45]/114530946 [WDR45]; 114542135 [ZFYVE1]
* 114522049 [MTMR14] -| 1-Phosphatidyl-1D-myo-inositol 3-phosphate (dephosphorylation)
* 114524568 [ATG7] -> 114536045 [ATG12]; 114516507 [GABARAP] group
* 114536045 [ATG12] --- 114518883 [ATG5]
* 114536334 [ATG10L] -> 114536045 [ATG12]
* 114528205 [ATG16L1] --- the complex of 114518883 [ATG5] + 114536045 [ATG12]
* 114521644 [RAB33B]/114543307 [RAB33B] -> 114528205 [ATG16L1]
* the complex of 114536045 [ATG12] + 114518883 [ATG5] + 114528205 [ATG16L1] -> 114523405 [ATG3]
* the complex of 114536045 [ATG12] + 114518883 [ATG5] + 114528205 [ATG16L1] -> 114516507 [GABARAP] group (indirect effect)
* 114523405 [ATG3] -> 114516507 [GABARAP] group
* 114527199 [ATG4]/114528134 [ATG4] -> 114516507 [GABARAP] group
* Phosphatidylethanolamine --- 114516507 [GABARAP] group
* 114516507 [GABARAP] group --- 114521360 [SQSTM1] group (114521360 [SQSTM1], 114543298 [SQSTM1], 114517419 [NBR1], 114533057 [TAX1BP1], 114534174 [TAX1BP1], 114525137 [WDFY3])
* 114521360 [SQSTM1] group --- 114524434 [RP-L40e]/114532392 [RP-S27Ae]
* 114516507 [GABARAP] group --- 114525302 [EPG5]; 114517923 [PLEKHM1]; 114528584 [VPS11] group (114528584 [VPS11], 114516209 [VPS16], 114523255 [VPS18], 114520453 [VPS33A], 114538221 [VPS33A], 114517801 [VPS39], 114519659 [VPS41]); 114520314 [BIRC6]; 114517871 [GORASP]
* 114525302 [EPG5] --- 114521780 [RAB7A]
* 114528584 [VPS11] group --- 114521780 [RAB7A]
* 114517923 [PLEKHM1] --- 114521780 [RAB7A]

## Genes
* 114519777: insulin-like growth factor 1 receptor [K05087; EC 2.7.10.1]
* 114534122: insulin-like peptide receptor [K05087; EC 2.7.10.1]
* 114517978: phosphatidylinositol 4,5-bisphosphate 3-kinase catalytic subunit beta isoform-like isoform X1 [K00922; EC 2.7.1.153]
* 114527321: phosphatidylinositol 3-kinase regulatory subunit alpha-like [K02649]
* 114519485: 3-phosphoinositide-dependent protein kinase 1-like [K06276; EC 2.7.11.1]
* 114531632: RAC-alpha serine/threonine-protein kinase-like [K04456; EC 2.7.11.1]
* 114531075: phosphatidylinositol 3,4,5-trisphosphate 3-phosphatase and dual-specificity protein phosphatase PTEN-like isoform X1 [K01110; EC 3.1.3.16, 3.1.3.48, 3.1.3.67]
* 114523017: GTPase HRas [K07827]
* 114526249: ras-like protein rasD [K07827]
* 114544282: ras-like protein RAS2 [K07827]
* 114531761: ras-like protein RAS2 [K07830]
* 114534537: dual specificity mitogen-activated protein kinase kinase 1-like [K04368; EC 2.7.12.2]
* 114523442: mitogen-activated protein kinase 1-like [K04371; EC 2.7.11.24]
* 114523572: mitogen-activated protein kinase 1-like [K04371; EC 2.7.11.24]
* 114517745: hypoxia-inducible factor 1-alpha-like isoform X1 [K08268]
* 114541799: tuberin-like [K07207]
* 114543475: tuberin-like [K07207]
* 114530212: hamartin-like [K07206]
* 114515946: BCL2/adenovirus E1B 19 kDa protein-interacting protein 3-like [K15464]
* 114516730: GTP-binding protein Rheb-like [K07208]
* 114519261: regulatory-associated protein of mTOR-like isoform X1 [K07204]
* 114537699: DEP domain-containing mTOR-interacting protein-like [K20402]
* 114516375: LOW QUALITY PROTEIN: serine/threonine-protein kinase mTOR-like [K07203; EC 2.7.11.1]
* 114519539: target of rapamycin complex subunit lst8-like [K08266]
* 114523875: ribosomal protein S6 kinase beta-1-like [K04688; EC 2.7.11.1]
* 114518249: immunoglobulin-binding protein 1-like [K17606]
* 114520874: serine/threonine-protein phosphatase 2A catalytic subunit beta isoform [K04382; EC 3.1.3.16]
* 114520632: serine/threonine-protein kinase ULK2-like [K08269; EC 2.7.11.1]
* 114525958: autophagy-related protein 13-like [K08331]
* 114529125: autophagy-related protein 101-like [K19730]
* 114526354: RB1-inducible coiled-coil protein 1-like [K17589]
* 114532885: autophagy-related protein 2 homolog B-like [K17906]
* 114519374: WD repeat domain phosphoinositide-interacting protein 2-like [K17908]
* 114519311: WD repeat domain phosphoinositide-interacting protein 3-like [K22991]
* 114530946: WD repeat domain phosphoinositide-interacting protein 4-like [K22991]
* 114536268: autophagy-related protein 9A-like [K17907]
* 114536304: autophagy-related protein 9A-like isoform X1 [K17907]
* 114521306: transcription factor SPT20 homolog isoform X1 [K21245]
* 114536715: uncharacterized protein LOC114536715 [K23611]
* 114522652: WD repeat-containing protein 41-like [K23610]
* 114527102: guanine nucleotide exchange C9orf72-like [K23609]
* 114525272: ras-related protein Rab-8A-like [K07901]
* 114532830: ras-related protein Rab-39B-like [K07925]
* 114521360: sequestosome-1-like [K14381]
* 114543298: sequestosome-1-like [K14381]
* 114533538: serine/threonine-protein kinase TBK1-like [K05410; EC 2.7.11.10]
* 114522257: ras-related protein Rab-1A [K07874]
* 114527127: ras-related GTP-binding protein A-like [K16185]
* 114528433: ras-related GTP-binding protein C-like [K16186]
* 114521968: interferon-induced, double-stranded RNA-activated protein kinase-like [K07298; EC 2.7.11.1]
* 114536314: serine/threonine-protein kinase STK11-like [K07298; EC 2.7.11.1]
* 114526240: 5'-AMP-activated protein kinase catalytic subunit alpha-2-like [K07198; EC 2.7.11.31]
* 114536258: cAMP-dependent protein kinase catalytic subunit alpha-like isoform X1 [K04345; EC 2.7.11.11]
* 114527520: stress-activated protein kinase JNK-like isoform X1 [K04440; EC 2.7.11.24]
* 114531784: apoptosis regulator Bcl-2-like [K02161]
* 114525674: beclin-1-like [K08334]
* 114541962: beclin-1-like [K08334]
* 114516237: nuclear receptor-binding factor 2-like [K21246]
* 114517966: LOW QUALITY PROTEIN: phosphoinositide 3-kinase regulatory subunit 4-like [K08333; EC 2.7.11.1]
* 114544279: LOW QUALITY PROTEIN: phosphoinositide 3-kinase regulatory subunit 4-like [K08333; EC 2.7.11.1]
* 114529311: phosphatidylinositol 3-kinase catalytic subunit type 3-like [K00914; EC 2.7.1.137]
* 114532469: beclin 1-associated autophagy-related key regulator-like [K17889]
* 114540526: activating molecule in BECN1-regulated autophagy protein 1-like [K17985]
* 114526503: TNF receptor-associated factor 6-like [K03175; EC 2.3.2.27]
* 114527425: TNF receptor-associated factor 6-like [K03175; EC 2.3.2.27]
* 114517084: tumor protein p53-inducible nuclear protein 2-like [K21247]
* 114523827: vacuole membrane protein 1-like [K21248]
* 114517750: syntaxin-17-like isoform X1 [K08491]
* 114528269: UV radiation resistance associated protein-like [K21249]
* 114518923: endophilin-B1-like [K11248]
* 114525036: run domain Beclin-1-interacting and cysteine-rich domain-containing protein-like isoform X1 [K19330]
* 114520590: calcium/calmodulin-dependent protein kinase kinase 2-like isoform X1 [K07359; EC 2.7.11.17]
* 114526269: mitogen-activated protein kinase kinase kinase 7-like [K04427; EC 2.7.11.25]
* 114516947: uncharacterized protein LOC114516947 [K08852; EC 2.7.11.1, 3.1.26.-]
* 114522665: uncharacterized protein LOC114522665 [K08852; EC 2.7.11.1, 3.1.26.-]
* 114529045: serine/threonine-protein kinase/endoribonuclease IRE1-like [K08852; EC 2.7.11.1, 3.1.26.-]
* 114529095: serine/threonine-protein kinase/endoribonuclease IRE1b-like [K08852; EC 2.7.11.1, 3.1.26.-]
* 114535976: serine/threonine-protein kinase/endoribonuclease IRE1-like [K08852; EC 2.7.11.1, 3.1.26.-]
* 114531605: eIF-2-alpha kinase GCN2-like [K16196; EC 2.7.11.1]
* 114528791: eukaryotic translation initiation factor 2 subunit 1-like [K03237]
* 114520559: myotubularin-related protein 3-like [K18082; EC 3.1.3.48, 3.1.3.64, 3.1.3.95]
* 114538276: myotubularin-related protein 3-like [K18082; EC 3.1.3.48, 3.1.3.64, 3.1.3.95]
* 114522049: myotubularin-related protein 14-like [K18086; EC 3.1.3.64, 3.1.3.95]
* 114542135: zinc finger FYVE domain-containing protein 1-like [K17603]
* 114536045: ubiquitin-like protein ATG12 [K08336]
* 114518883: autophagy protein 5-like [K08339]
* 114528205: autophagy-related protein 16-1-like [K17890]
* 114524568: ubiquitin-like modifier-activating enzyme ATG7 [K08337]
* 114536334: ubiquitin-like-conjugating enzyme ATG10 [K17888]
* 114523405: ubiquitin-like-conjugating enzyme ATG3 isoform X1 [K08343]
* 114521644: putative Ras-related protein Rab-33 [K07920]
* 114543307: putative Ras-related protein Rab-33 [K07920]
* 114516507: autophagy-related protein 8-like [K08341]
* 114518218: gamma-aminobutyric acid receptor-associated protein [K08341]
* 114522124: microtubule-associated proteins 1A/1B light chain 3A-like isoform X1 [K10435]
* 114531109: microtubule-associated proteins 1A/1B light chain 3A-like [K10435]
* 114527199: cysteine protease ATG4D-like [K08342; EC 3.4.22.-]
* 114528134: cysteine protease ATG4B-like [K08342; EC 3.4.22.-]
* 114517419: next to BRCA1 gene 1 protein-like [K17987]
* 114533057: tax1-binding protein 1 homolog B-like [K21347]
* 114534174: tax1-binding protein 1 homolog B-like [K21347]
* 114525137: WD repeat and FYVE domain-containing protein 3-like [K22262]
* 114524434: ubiquitin-60S ribosomal protein L40 [K02927]
* 114532392: ubiquitin-40S ribosomal protein S27a [K02977]
* 114515741: synaptobrevin homolog YKT6-like [K08516]
* 114525302: ectopic P granules protein 5 homolog [K23883]
* 114517923: uncharacterized protein LOC114517923 [K23282]
* 114528584: vacuolar protein sorting-associated protein 11 homolog [K20179]
* 114516209: vacuolar protein sorting-associated protein 16 homolog [K20180]
* 114523255: vacuolar protein sorting-associated protein 18 homolog [K20181]
* 114520453: vacuolar protein sorting-associated protein 33A-like [K20182]
* 114538221: vacuolar protein sorting-associated protein 33A-like [K20182]
* 114517801: vam6/Vps39-like protein [K20183]
* 114519659: vacuolar protein sorting-associated protein 41 homolog [K20184]
* 114520314: baculoviral IAP repeat-containing protein 6-like [K10586; EC 2.3.2.23]
* 114517871: Golgi reassembly-stacking protein 2-like [K26797]
* 114521780: ras-related protein rab7 [K07897; EC 3.6.5.2]
* 114538217: cathepsin D-like [K01379; EC 3.4.23.5]
* 114545156: cathepsin D-like [K01379; EC 3.4.23.5]
* 114516501: cathepsin L1-like [K01365; EC 3.4.22.15]
* 114516502: cathepsin L1-like [K01365; EC 3.4.22.15]
* 114516534: cathepsin L1-like [K01365; EC 3.4.22.15]
* 114516752: cathepsin L1-like [K01365; EC 3.4.22.15]
* 114516800: cathepsin L1-like [K01365; EC 3.4.22.15]
* 114516801: digestive cysteine proteinase 2-like [K01365; EC 3.4.22.15]
* 114527506: cathepsin B-like [K01363; EC 3.4.22.1]
* 114530987: uncharacterized protein LOC114530987 [K08852; EC 2.7.11.1, 3.1.26.-]
* 114533702: uncharacterized protein LOC114533702
